Methionine biosynthesis in Periweissella cryptocerci 26KH-42

Genome GCF_004358325.1 (Bacilli); 5 of 10 orthologous groups present.

- ThrA, Homoserine dehydrogenase (COG0460; EC 1.1.1.3): EQG49_RS04645 (WP_133362882.1, 401 aa)
- MetA, Homoserine O-succinyltransferase (COG1897; EC 2.3.1.46): EQG49_RS04640 (WP_165964787.1, 269 aa)
- MetC, Cystathionine gamma-synthase (COG0626; EC 2.5.1.48): EQG49_RS00760 (WP_133364500.1, 379 aa), EQG49_RS04480 (WP_133362850.1, 379 aa), EQG49_RS04635 (WP_133362880.1, 372 aa)
- MetE, Methionine synthase II (cobalamin-independent) (COG0620; EC 2.1.1.14): EQG49_RS06475 (WP_133363206.1, 379 aa), EQG49_RS11840 (WP_133364172.1, 375 aa)
- MetK, S-adenosylmethionine synthetase (COG0192; EC 2.5.1.6): EQG49_RS09430 (WP_133363741.1, 400 aa)
Not found in this genome: MET2 (COG2021), MET17 (COG2873), MetH1 (COG0646), MetH2 (COG1410), MetK2 (COG1812)
